Organism: Salinimonas sediminis. Proteins placed by automatic annotation (unreviewed entries).

Member: chorismate lyase (EC 4.1.3.40). Genes: ubiC (D0Y50_19060, A0A346NRW1)
  chorismate = 4-hydroxybenzoate + pyruvate [RHEA:16505]
Member: 4-hydroxybenzoate polyprenyltransferase (EC 2.5.1.39). Genes: ubiA (D0Y50_19055, A0A346NRW0)
  all-trans-octaprenyl diphosphate + 4-hydroxybenzoate = 4-hydroxy-3-(all-trans-octaprenyl)benzoate + diphosphate [RHEA:27782]
Member: 2-methoxy-6-polyprenyl-1,4-benzoquinol methylase (EC 2.1.1.201); demethylmenaquinone methyltransferase (EC 2.1.1.163). Genes: ubiE (D0Y50_16930, A0A346NQT7)
  a 2-methoxy-6-(all-trans-polyprenyl)benzene-1,4-diol + S-adenosyl-L-methionine = a 5-methoxy-2-methyl-3-(all-trans-polyprenyl)benzene-1,4-diol + S-adenosyl-L-homocysteine + H(+) [RHEA:28286]
  a 2-demethylmenaquinol + S-adenosyl-L-methionine = a menaquinol + S-adenosyl-L-homocysteine + H(+) [RHEA:42640]
Member: 4-hydroxy-3-polyprenylbenzoate decarboxylase (EC 4.1.1.98). Genes: ubiD (D0Y50_16820, A0A346NQR8)
  a 4-hydroxy-3-(all-trans-polyprenyl)benzoate + H(+) = a 2-(all-trans-polyprenyl)phenol + CO2 [RHEA:41680]
Member: 3-demethylubiquinol 3-O-methyltransferase (EC 2.1.1.64); 2-polyprenyl-6-hydroxyphenol methylase (EC 2.1.1.222). Genes: ubiG (D0Y50_17595, A0A346NR49)
  a 3-demethylubiquinol + S-adenosyl-L-methionine = a ubiquinol + S-adenosyl-L-homocysteine + H(+) [RHEA:44380]
  a 3-(all-trans-polyprenyl)benzene-1,2-diol + S-adenosyl-L-methionine = a 2-methoxy-6-(all-trans-polyprenyl)phenol + S-adenosyl-L-homocysteine + H(+) [RHEA:31411]
Other members. Genes: D0Y50_14490 (A0A346NPJ5), D0Y50_14495 (A0A346NPJ6), ubiB (D0Y50_16920, A0A346NQT5), ubiJ (D0Y50_16925, A0A346NQT6), ubiK (D0Y50_19050, A0A346NRV9), ubiF (D0Y50_06760, A0A346NSB7)

Pathway: ubiquinone biosynthesis (cofactor biosynthesis) in Salinimonas sediminis.
